Organism: Zonotrichia albicollis. Proteins placed by automatic annotation (unreviewed entries).

Member: tRNA(Phe) 7-[(3-amino-3-carboxypropyl)-4-demethylwyosine(37)-N(4)]-methyltransferase (EC 2.1.1.282). Genes: TYW3 (A0A8D2MY58)
  4-demethyl-7-[(3S)-3-amino-3-carboxypropyl]wyosine(37) in tRNA(Phe) + S-adenosyl-L-methionine = 7-[(3S)-3-amino-3-carboxypropyl]wyosine(37) in tRNA(Phe) + S-adenosyl-L-homocysteine + H(+) [RHEA:36635]
Member: tRNA(Phe) {7-[3-amino-3-(methoxycarbonyl)propyl]wyosine(37)-N}-methoxycarbonyltransferase (EC 2.3.1.231); tRNA(Phe) [7-(3-amino-3-carboxypropyl)wyosine(37)-O]-methyltransferase (EC 2.1.1.290). Genes: LCMT2 (A0A8D2MIZ0)
  7-[(3S)-(3-amino-3-methoxycarbonyl)propyl]wyosine(37) in tRNA(Phe) + S-adenosyl-L-methionine + CO2 = wybutosine(37) in tRNA(Phe) + S-adenosyl-L-homocysteine + 2 H(+) [RHEA:37119]
  7-[(3S)-3-amino-3-carboxypropyl]wyosine(37) in tRNA(Phe) + S-adenosyl-L-methionine = 7-[(3S)-(3-amino-3-methoxycarbonyl)propyl]wyosine(37) in tRNA(Phe) + S-adenosyl-L-homocysteine [RHEA:36903]
Other members. Genes: TYW1 (A0A8D2M5A1)

Pathway: wybutosine-tRNA(Phe) biosynthesis (trna modification) in Zonotrichia albicollis.
